D-alanine biosynthesis in Lutibaculum baratangense AMV1

Class: Amino-acid biosynthesis. Proteins placed by automatic annotation (unreviewed entries).

Sub-pathway: D-alanine from L-alanine
Step 1 of 1: alanine racemase (EC 5.1.1.1). Genes: N177_3686 (V4TB31)
  L-alanine = D-alanine [RHEA:20249]
